Organism: Beta vulgaris subsp. vulgaris
Source: MapMan bin assignment (MapMan store resource 534)

Jasmonoyl-amino synthetase (1):
bv1_003490_qqms

Jasmonoyl-amino hydroxylase (1):
bv5_110360_gihh

Oxidase (1):
bv2_023670_uwex

MapMan bin: Phytohormone action > jasmonic acid > conjugation and degradation
Identifier: 11.7.3
Parent bin: Phytohormone action > jasmonic acid
Child terms with annotated genes: Phytohormone action > jasmonic acid > conjugation and degradation > jasmonoyl-amino acid synthetase (JAR1) (1); Phytohormone action > jasmonic acid > conjugation and degradation > jasmonoyl-amino acid hydroxylase (CYP94B) (1); Phytohormone action > jasmonic acid > conjugation and degradation > jasmonic acid oxidase (JOX/JAO) (1)
